Organism: Deinococcus irradiatisoli. Proteins placed by automatic annotation (unreviewed entries).

Member: ethanolamine ammonia-lyase (EC 4.3.1.7). Genes: eutC (DKM44_09615, A0A2Z3JIM1), eutB (DKM44_09610, A0A2Z3JJD5)
  ethanolamine = acetaldehyde + NH4(+) [RHEA:15313]

Pathway: ethanolamine degradation (amine and polyamine degradation) in Deinococcus irradiatisoli.
